Organism: Vibrio mimicus. Proteins placed by automatic annotation (unreviewed entries).

Sub-pathway: CTP from cytidine
Step 1 of 3: uridine/cytidine kinase (EC 2.7.1.48). Genes: udk (AL544_018445, A0A2J9V276)
  cytidine + ATP = CMP + ADP + H(+) [RHEA:24674]
  uridine + ATP = UMP + ADP + H(+) [RHEA:16825]

Pathway: CTP biosynthesis via salvage pathway (pyrimidine metabolism) in Vibrio mimicus.
